Fatty acid biosynthesis in Longimycelium tulufanense

Class: Lipid metabolism. Proteins placed by automatic annotation (unreviewed entries).

Member: beta-ketoacyl-[acyl-carrier-protein] synthase III (EC 2.3.1.180). Genes: fabH (GCM10012275_35460, A0A8J3CFV4)
  malonyl-[ACP] + acetyl-CoA + H(+) = 3-oxobutanoyl-[ACP] + CO2 + CoA [RHEA:12080]
Member: 3-oxoacyl-[acyl-carrier-protein] reductase (EC 1.1.1.100). Genes: fabG (GCM10012275_47700, A0A8J3CFJ4)
  a (3R)-hydroxyacyl-[ACP] + NADP(+) = a 3-oxoacyl-[ACP] + NADPH + H(+) [RHEA:17397]
Member: beta-ketoacyl-[acyl-carrier-protein] synthase I (EC 2.3.1.41); beta-ketoacyl-[acyl-carrier-protein] synthase II (EC 2.3.1.179). Genes: fabF (GCM10012275_35440, A0A8J3C9L7)
  a fatty acyl-[ACP] + malonyl-[ACP] + H(+) = a 3-oxoacyl-[ACP] + holo-[ACP] + CO2 [RHEA:22836]
  (9Z)-hexadecenoyl-[ACP] + malonyl-[ACP] + H(+) = 3-oxo-(11Z)-octadecenoyl-[ACP] + holo-[ACP] + CO2 [RHEA:55040]
Other members. Genes: acpP (GCM10012275_35450, A0A8J3C9Q2), acpP (GCM10012275_16710, A0A8J3CC88)
